Organism: Physcomitrium patens
Source: MapMan bin assignment (PLAZA 5.0)

Iron/zinc cation transporter (2):
- LOC112291615 (metal tolerance protein 2)
- Pp3c10_1060

Manganese cation transporter (6):
- LOC112293701 (metal tolerance protein 4)
- Pp3c3_30490
- LOC112289037 (metal tolerance protein 11)
- Pp3c11_22440
- LOC112284235 (metal tolerance protein 11)
- LOC112295001 (metal tolerance protein 11)

Zinc cation transporter (4):
LOC112281638 LOC112283794 LOC112296120 Pp3c2_16170

Metal cation transporter (1):
- LOC112273466 (metal tolerance protein C4)

MapMan bin: Solute transport > carrier-mediated transport > CDF superfamily > CDF family
Identifier: 24.2.9.2
Parent bin: Solute transport > carrier-mediated transport > CDF superfamily
Child terms with annotated genes: Solute transport > carrier-mediated transport > CDF superfamily > CDF family > iron/zinc cation transporter (Fe/Zn-CDF) (2); Solute transport > carrier-mediated transport > CDF superfamily > CDF family > manganese cation transporter (Mn-CDF) (6); Solute transport > carrier-mediated transport > CDF superfamily > CDF family > zinc cation transporter (Zn-CDF) (4); Solute transport > carrier-mediated transport > CDF superfamily > CDF family > metal cation transporter (1)
